A KEGG organism pathway
Organism: Azospirillum sp. TSH100 (Prokaryotes > Bacteria > Alphaproteobacteria > Azospirillum)
Projected from a reference pathway through KEGG orthologs, so not all of it need apply to this organism.

Reaction sequence 1
1. 5-Phospho-alpha-D-ribose 1-diphosphate <=> 1-(5-Phospho-D-ribosyl)-ATP. 1-(5-Phospho-D-ribosyl)-ATP + Diphosphate <=> ATP + 5-Phospho-alpha-D-ribose 1-diphosphate (R01071, EC 2.4.2.17). Catalysed by ATP phosphoribosyltransferase: E6C72_26655; ATP phosphoribosyltransferase regulatory subunit: E6C72_20045.
2. 1-(5-Phospho-D-ribosyl)-ATP => Phosphoribosyl-AMP. 1-(5-Phospho-D-ribosyl)-ATP + H2O <=> Phosphoribosyl-AMP + Diphosphate (R04035, EC 3.6.1.31). Catalysed by phosphoribosyl-ATP pyrophosphohydrolase: hisE (E6C72_00775), E6C72_04345, hisE (E6C72_11475).
3. Phosphoribosyl-AMP => 5-(5-Phospho-D-ribosylaminoformimino)-1-(5-phosphoribosyl)-imidazole-4-carboxamide. Phosphoribosyl-AMP + H2O <=> 5-(5-Phospho-D-ribosylaminoformimino)-1-(5-phosphoribosyl)-imidazole-4-carboxamide (R04037, EC 3.5.4.19). Catalysed by phosphoribosyl-AMP cyclohydrolase: hisI (E6C72_09625).
4. 5-(5-Phospho-D-ribosylaminoformimino)-1-(5-phosphoribosyl)-imidazole-4-carboxamide <=> N-(5'-Phospho-D-1'-ribulosylformimino)-5-amino-1-(5''-phospho-D-ribosyl)-4-imidazolecarboxamide (R04640, EC 5.3.1.16). Catalysed by phosphoribosylformimino-5-aminoimidazole carboxamide ribotide isomerase: hisA (E6C72_04355), E6C72_18225.
5. N-(5'-Phospho-D-1'-ribulosylformimino)-5-amino-1-(5''-phospho-D-ribosyl)-4-imidazolecarboxamide => D-erythro-1-(Imidazol-4-yl)glycerol 3-phosphate. N-(5'-Phospho-D-1'-ribulosylformimino)-5-amino-1-(5''-phospho-D-ribosyl)-4-imidazolecarboxamide + L-Glutamine <=> D-erythro-1-(Imidazol-4-yl)glycerol 3-phosphate + 1-(5'-Phosphoribosyl)-5-amino-4-imidazolecarboxamide + L-Glutamate (R04558, EC 4.3.2.10). Catalysed by imidazole glycerol-phosphate synthase subunit HisF: hisF (E6C72_04350); imidazole glycerol-phosphate synthase subunit HisH: hisH (E6C72_04365).
6. D-erythro-1-(Imidazol-4-yl)glycerol 3-phosphate => 3-(Imidazol-4-yl)-2-oxopropyl phosphate. D-erythro-1-(Imidazol-4-yl)glycerol 3-phosphate <=> 3-(Imidazol-4-yl)-2-oxopropyl phosphate + H2O (R03457, EC 4.2.1.19). Catalysed by imidazoleglycerol-phosphate dehydratase: hisB (E6C72_04370).
7. 3-(Imidazol-4-yl)-2-oxopropyl phosphate <=> L-Histidinol phosphate. L-Histidinol phosphate + 2-Oxoglutarate <=> 3-(Imidazol-4-yl)-2-oxopropyl phosphate + L-Glutamate (R03243, EC 2.6.1.9). Catalysed by histidinol-phosphate aminotransferase: E6C72_09655, E6C72_16885.
8. L-Histidinol phosphate => L-Histidinol. L-Histidinol phosphate + H2O <=> L-Histidinol + Orthophosphate (R03013, EC 3.1.3.15). Catalysed by histidinol-phosphatase: hisN (E6C72_02795).
9. L-Histidinol => L-Histidinal. L-Histidinol + NAD+ <=> L-Histidinal + NADH + H+ (R03012, EC 1.1.1.23). Catalysed by histidinol dehydrogenase: hisD (E6C72_26650).
10. L-Histidinal => L-Histidine. L-Histidinal + H2O + NAD+ <=> L-Histidine + NADH + H+ (R01163, EC 1.1.1.23). Catalysed by histidinol dehydrogenase: hisD.

Reaction sequence 2
1. L-Histidine => Urocanate. L-Histidine <=> Urocanate + Ammonia (R01168, EC 4.3.1.3). Catalysed by histidine ammonia-lyase: hutH (E6C72_19375).
2. Urocanate => 4-Imidazolone-5-propanoate. 4-Imidazolone-5-propanoate <=> Urocanate + H2O (R02914, EC 4.2.1.49). Catalysed by urocanate hydratase: E6C72_19395.
3. 4-Imidazolone-5-propanoate => N-Formimino-L-glutamate. 4-Imidazolone-5-propanoate + H2O <=> N-Formimino-L-glutamate (R02288, EC 3.5.2.7). Catalysed by imidazolonepropionase: E6C72_19385.
4. N-Formimino-L-glutamate => N-Formyl-L-glutamate. N-Formimino-L-glutamate + H2O <=> N-Formyl-L-glutamate + Ammonia (R02286, EC 3.5.3.13). Catalysed by formimidoylglutamate deiminase: E6C72_19380.
5. N-Formyl-L-glutamate => L-Glutamate. N-Formyl-L-glutamate + H2O <=> Formate + L-Glutamate (R00525, EC 3.5.1.68). Catalysed by N-formylglutamate deformylase: hutG (E6C72_09800), hutG (E6C72_19370).

Further reactions
* Imidazole-4-acetaldehyde => Imidazole-4-acetate. Imidazole-4-acetaldehyde + NAD+ + H2O <=> Imidazole-4-acetate + NADH + H+ (R04065, EC 1.2.1.3). Catalysed by aldehyde dehydrogenase (NAD+): E6C72_17880, E6C72_22830, E6C72_24030, E6C72_28585.
* N-Methylhistamine => Methylimidazole acetaldehyde. N-Methylhistamine + H2O + Oxygen <=> Methylimidazole acetaldehyde + Ammonia + Hydrogen peroxide (R04674, EC 1.4.3.4). Catalysed by monoamine oxidase: E6C72_24010.

This pathway is Histidine metabolism - Azospirillum sp. TSH100.
KEGG pathway azs00340
Class: Metabolism > Amino acid metabolism

Modules complete in this genome
* Histidine biosynthesis, PRPP => histidine (M00026)
* Histidine degradation, histidine => N-formiminoglutamate => glutamate (M00045)
